S-adenosyl-L-methionine biosynthesis in Tortispora caseinolytica NRRL Y-17796

Class: Amino-acid biosynthesis. Proteins placed by automatic annotation (unreviewed entries).

Sub-pathway: S-adenosyl-L-methionine from L-methionine
Step 1 of 1: methionine adenosyltransferase (EC 2.5.1.6). Genes: CANCADRAFT_20829 (A0A1E4TJ08)
  L-methionine + ATP + H2O = S-adenosyl-L-methionine + phosphate + diphosphate [RHEA:21080]
